Menaquinone biosynthesis in Portunus trituberculatus

Class: Quinol/quinone metabolism. Proteins placed by automatic annotation (unreviewed entries).

Other members. Genes: heix (E2C01_015125, A0A5B7DKZ5)
